Methylglyoxal degradation in Fregata magnificens

Class: Secondary metabolite metabolism. Proteins placed by automatic annotation (unreviewed entries).

Sub-pathway: (R)-lactate from methylglyoxal
Step 1 of 2: lactoylglutathione lyase (EC 4.4.1.5). Genes: Glo1 (FREMAG_R12363, A0A850VPP8)
  (R)-S-lactoylglutathione = methylglyoxal + glutathione [RHEA:19069]
